A KEGG organism pathway
Organism: Candidatus Endoriftia persephonae (Prokaryotes > Bacteria > other Gammaproteobacteria > Endoriftia)
The steps and any description are KEGG's general ones. This genome's genes are matched to them by orthology.
Only part of this genome's gene assignments is listed here.

Reactions:
L-Glutamate => L-Glutamyl 5-phosphate. ATP + L-Glutamate <=> ADP + L-Glutamyl 5-phosphate (R00239, EC 2.7.2.11). Catalysed by glutamate 5-kinase: proB (L0Y14_02025).

The pathway described above: Carbapenem biosynthesis - Candidatus Endoriftia persephonae
KEGG pathway eps00332
Class: Metabolism > Biosynthesis of other secondary metabolites
